Pathway: Ubiquinone and other terpenoid-quinone biosynthesis - Lacticaseibacillus casei 12A
KEGG pathway lcx00130
Organism: Lacticaseibacillus casei 12A (Prokaryotes > Bacteria > Bacilli > Lacticaseibacillus)
Derived from the reference map by orthology, which does not show that the pathway is active here.
Class: Metabolism > Metabolism of cofactors and vitamins

Ubiquinone (UQ), also called coenzyme Q, and plastoquinone (PQ) are electron carriers in oxidative phosphorylation and photosynthesis, respectively. The quinoid nucleus of ubiquinone is derived from the shikimate pathway; 4-hydroxybenzoate is directly formed from chorismate in bacteria, while it can be formed from either chorismate or tyrosine in yeast. The following biosynthesis of terpenoid moiety involves reactions of prenylation, decarboxylation, and three hydroxylations alternating with three methylations. The order of these reactions are somewhat different between bacteria and yeast. Phylloquinone (vitamin K1), menaquinone (vitamin K2), and tocopherol (vitamin E) are fat-soluble vitamins. Phylloquinone is a compound present in all photosynthetic plants serving as a cofactor for photosystem I-mediated electron transport. Menaquinone is an obligatory component of the electron-transfer pathway in bacteria.

Reactions:
  1,4-Dihydroxy-2-naphthoate + all-trans-Polyprenyl diphosphate => Demethylmenaquinol. all-trans-Polyprenyl diphosphate + 1,4-Dihydroxy-2-naphthoate <=> Demethylmenaquinol + Diphosphate + CO2 (R10757, EC 2.5.1.74). Catalysed by 1,4-dihydroxy-2-naphthoate polyprenyltransferase: LCA12A_0706, LCA12A_1814.
  Phylloquinone => Phylloquinol. Phylloquinone + NADH + H+ <=> Phylloquinol + NAD+ (R03816, EC 1.6.5.2). Catalysed by NAD(P)H dehydrogenase (quinone): LCA12A_0877.
  Menaquinone => Menaquinol. Menaquinone + H+ + NADH <=> Menaquinol + NAD+ (R02964, EC 1.6.5.2). Catalysed by NAD(P)H dehydrogenase (quinone): LCA12A_0877.
